Riboflavin metabolism in Helicobacter labetoulli
Subsystem of 2315333.3 (emmamglass/ProbioticsAndWomensHealth), a genome-scale metabolic model of Helicobacter labetoulli. It holds 10 reactions and 9 genes.
The model file names no subsystems; reactions are grouped by the subsystem or pathway that their identifiers have in BiGG, VMH, KEGG or MetaCyc, so a group may be only a fragment of its pathway.
The model names genes by KEGG entries, such as hcp:HCN_0357. These are probably homologs, not this organism's own genes.

- NADP + 5-Amino-6--5-phosphoribitylaminouracil <=> NADPH + H+ + 5-Amino-6--5-phosphoribosylaminouracil in the cytosol. 5-Amino-6-(5-Phosphoribitylamino)Uracil:Nadp+ 1'-Oxidoreductase (EC 1.1.1.193), encoded by hcp:HCN_0357.
- 3 H2O + GTP => PPi + Formate + 3 H+ + 2,5-Diamino-6-(5'-phosphoribosylamino)-4-pyrimidineone in the cytosol. GTP 7,8-8,9-dihydrolase (diphosphate-forming) (EC 3.5.4.25), encoded by hcp:HCN_0833 or arn:CGK93_10245 or hcb:HCBAA847_0657.
- 2,5-Diamino-6-(5'-phosphoribosylamino)-4-pyrimidineone + H2O + H+ => NH3 + 5-Amino-6--5-phosphoribosylaminouracil in the cytosol. 2,5-Diamino-6-hydroxy-4-(5-phosphoribosylamino)-pyrimidine 2-aminohydrolase (EC 3.5.4.26), encoded by hcp:HCN_0357.
- H2O + 5-Amino-6--5-phosphoribitylaminouracil => Phosphate + 4--1-D-Ribitylamino-5-aminouracil in the cytosol. 5-amino-6-(5-phosphoribitylamino)uracil phosphatase (EC 3.1.3.-, 3.1.3.104), encoded by erm:EYR00_04730.
- 4--1-D-Ribitylamino-5-aminouracil + 3-4-dihydroxy-2-butanone4-phosphate => 6-7-Dimethyl-8--1-D-ribityllumazine + 2 H2O + Phosphate + H+ in the cytosol. 5-amino-6-(D-ribitylamino)uracil butanedionetransferase (EC 2.5.1.78), encoded by hcp:HCN_0837.
- H+ + 2 6-7-Dimethyl-8--1-D-ribityllumazine => Riboflavin + 4--1-D-Ribitylamino-5-aminouracil in the cytosol. 6,7-Dimethyl-8-(1-D-ribityl)lumazine:6,7-dimethyl-8-(1-D-ribityl) (EC 2.5.1.9), encoded by hcp:HCN_1954.
- ATP + Riboflavin <=> ADP + FMN in the cytosol. ATP:riboflavin 5'-phosphotransferase (EC 2.7.1.26), encoded by sbr:SY1_23010 or hcp:HCN_1609.
- H2O + FMN => Phosphate + H+ + Riboflavin in the cytosol. Fmn Hydrolase (EC 3.1.3.-, 3.1.3.102, 3.1.3.2), encoded by erm:EYR00_04730.
- ATP + FMN => PPi + FAD in the cytosol. ATP:FMN adenylyltransferase (EC 2.7.7.2), encoded by sbr:SY1_23010 or hcp:HCN_1609.
- D-Ribulose5-phosphate => Formate + H+ + 3-4-dihydroxy-2-butanone4-phosphate in the cytosol. 3,4-Dihydroxy-2-butanone 4-phosphate synthase (EC 4.1.99.12), encoded by hcb:HCBAA847_0657.